Polypeptide chain elongation in Parashewanella spongiae

Class: Protein biosynthesis. Proteins placed by automatic annotation (unreviewed entries).

Other members. Genes: efp (D5R81_04435, A0A3A6TRC0)
